Carbohydrate-active enzymes of one genome, by CAZy family (locus or protein name [GenBank protein]).
Glycoside Hydrolases (GH) in 35 proteins; GlycosylTransferases (GT) in 61 proteins; Carbohydrate Esterases (CE) in 4 proteins; Carbohydrate-Binding Modules (CBM) in 7 proteins

GH1 (1): I6I61_03525 [QQV03430.1]
GH2 (1): I6I61_04335 [QQV03575.1]
GH3 (4): I6I61_06795 (BglX) [QQV04035.1]; I6I61_01955 [QQV03147.1]; I6I61_08710 [QQV01191.1]; I6I61_05425 (BglX) [QQV03777.1]
GH5+CBM6 (1): I6I61_04055 [QQV03520.1]
GH13 (5): I6I61_04110 [QQV03531.1]; I6I61_09920 [QQV01421.1]; I6I61_08195 [QQV04431.1]; I6I61_07180 [QQV04108.1]; I6I61_13595 [QQV02100.1]
GH16 (1): I6I61_16645 [QQV02669.1]
GH17 (3): I6I61_16670 [QQV02674.1]; I6I61_16655 [QQV02671.1]; I6I61_16665 [QQV02673.1]
GH19 (1): I6I61_08825 [QQV01212.1]
GH20 (1): I6I61_04315 [QQV03571.1]
GH25 (1): I6I61_13685 [QQV02118.1]
GH30 (2): I6I61_16660 [QQV02672.1]; I6I61_06800 [QQV04036.1]
GH37 (1): I6I61_03780 [QQV03474.1]
GH43 (1): I6I61_01035 [QQV02977.1]
GH73+CBM50+CBM50 (1): I6I61_10375 [QQV01506.1]
GH92 (1): I6I61_10290 [QQV01490.1]
GH97 (2): I6I61_07195 [QQV04111.1]; I6I61_08105 [QQV04288.1]
GH141 (1): I6I61_05160 [QQV03729.1]
GH144 (2): I6I61_05410 [QQV03774.1]; I6I61_05415 [QQV03775.1]
GH149 (1): I6I61_16650 [QQV02670.1]
GHnc (1): I6I61_01680 [QQV04384.1]
GT1 (1): I6I61_01615 [QQV03083.1]
GT2 (25): I6I61_13810 [QQV02138.1]; I6I61_13835 [QQV02143.1]; I6I61_05155 [QQV03728.1]; I6I61_05145 [QQV03726.1]; I6I61_13800 [QQV02136.1]; I6I61_15235 [QQV02400.1]; I6I61_04975 [QQV03694.1]; I6I61_13240 [QQV02032.1]; I6I61_05150 [QQV03727.1]; I6I61_13890 [QQV02153.1]; I6I61_13060 [QQV01996.1]; I6I61_13270 [QQV02038.1]; I6I61_00425 [QQV02864.1]; I6I61_06430 [QQV03966.1]; I6I61_03205 [QQV03378.1]; I6I61_03055 [QQV03349.1]; I6I61_00075 [QQV02797.1]; I6I61_13265 [QQV02037.1]; I6I61_13860 [QQV02148.1]; I6I61_17230 [QQV02779.1]; I6I61_13805 [QQV02137.1]; I6I61_13880 [QQV02151.1]; I6I61_05600 [QQV04414.1]; I6I61_13900 [QQV04473.1]; I6I61_10540 [QQV01535.1]
GT4 (19): I6I61_06345 [QQV03950.1]; I6I61_03440 [QQV04397.1]; I6I61_03445 [QQV03414.1]; I6I61_03225 [QQV03382.1]; I6I61_03470 [QQV03419.1]; I6I61_03450 [QQV03415.1]; I6I61_13905 [QQV02154.1]; I6I61_13915 [QQV02156.1]; I6I61_03220 [QQV03381.1]; I6I61_05135 [QQV03724.1]; I6I61_01960 (BshA) [QQV03148.1]; I6I61_03535 (fragment) [QQV03432.1]; I6I61_14155 [QQV02201.1]; I6I61_03255 [QQV03387.1]; I6I61_15495 [QQV02446.1]; I6I61_08590 [QQV01168.1]; I6I61_13260 [QQV02036.1]; I6I61_13275 [QQV02039.1]; I6I61_13250 [QQV02034.1]
GT5 (2): I6I61_02640 (fragment) [QQV03277.1]; I6I61_04935 [QQV03686.1]
GT19 (1): I6I61_12925 (LpxB) [QQV01971.1]
GT28 (1): I6I61_16840 (MurG) [QQV02708.1]
GT30 (1): I6I61_13070 [QQV01998.1]
GT32 (1): I6I61_06340 [QQV03949.1]
GT35 (1): I6I61_02570 (GlgP) [QQV03266.1]
GT51 (2): I6I61_03560 (MtgA) [QQV03436.1]; I6I61_14935 [QQV02345.1]
GT101 (1): I6I61_03200 [QQV03377.1]
GT119 (2): I6I61_14635 (RodA) [QQV02288.1]; I6I61_16850 [QQV02710.1]
GT122 (2): I6I61_05140 [QQV03725.1]; I6I61_00400 [QQV02859.1]
GTnc (2): I6I61_04445 [QQV03595.1]; I6I61_15720 [QQV02490.1]
CE4 (1): I6I61_17205 [QQV02774.1]
CE11 (1): I6I61_03295 [QQV03395.1]
CE14 (1): I6I61_13015 (Bshb1) [QQV01987.1]
CEnc (1): I6I61_12115 [QQV01830.1]
CBM20+CBM20+GH77 (1): I6I61_02110 [QQV03176.1]
CBM48+GH13 (1): I6I61_04930 (GlgB) [QQV04409.1]
CBM50+CBM50+CBM50 (1): I6I61_00520 [QQV02882.1]
CBM98+CBM48+GH13 (1): I6I61_16410 [QQV02622.1]

The entry described above is Chryseobacterium sp. FDAARGOS 1104.